Selenocysteinyl-tRNA(Sec) biosynthesis in Sulfitobacter alexandrii

Class: Aminoacyl-tRNA biosynthesis. Proteins placed by automatic annotation (unreviewed entries).

Sub-pathway: L-seryl-tRNA(Sec) from L-serine and tRNA(Sec)
Step 1 of 1: serine--tRNA ligase (EC 6.1.1.11). Genes: serS (BOO69_11530, A0A1J0WI22)
  tRNA(Ser) + L-serine + ATP = L-seryl-tRNA(Ser) + AMP + diphosphate + H(+) [RHEA:12292]
  tRNA(Sec) + L-serine + ATP = L-seryl-tRNA(Sec) + AMP + diphosphate + H(+) [RHEA:42580]

Sub-pathway: selenocysteinyl-tRNA(Sec) from L-seryl-tRNA(Sec) (bacterial route)
Step 1 of 1: L-seryl-tRNA(Sec) selenium transferase (EC 2.9.1.1). Genes: selA (BOO69_10980, A0A1J0WMA0)
  L-seryl-tRNA(Sec) + selenophosphate + H(+) = L-selenocysteinyl-tRNA(Sec) + phosphate [RHEA:22728]
